Hexose metabolism in Mycobacterium rhizamassiliense

Class: Carbohydrate metabolism. Proteins placed by automatic annotation (unreviewed entries).

Member: aldose 1-epimerase (EC 5.1.3.3). Genes: MRAB57_133 (A0A2U3NLN0)
  alpha-D-glucose = beta-D-glucose [RHEA:10264]
